Gut microbiome atlas model msp_1016: Alanine, aspartate and glutamate metabolism
Organism: unclassified Oscillospiraceae (metagenomic species pangenome msp_1016)
12 reactions.
The model file names no subsystems; reactions are grouped by the subsystem or pathway that their identifiers have in BiGG, VMH, KEGG or MetaCyc, so a group may be only a fragment of its pathway.

1. 2-Oxoglutaramate amidohydrolase (rxn00200), EC 3.5.1.3
   H2O + 2-Oxoglutaramate -> NH3 + 2-Oxoglutarate  (cytosol)

2. L-Glutamate:NADP+ oxidoreductase (transaminating) (rxn00085), EC 1.4.1.13
   NADPH + 2-Oxoglutarate + L-Glutamine + H+ -> NADP + 2 L-Glutamate  (cytosol)

3. L-Glutamate:ammonia ligase (ADP-forming) (rxn00187), EC 6.3.1.2
   ATP + NH3 + L-Glutamate -> ADP + Phosphate + L-Glutamine + H+  (cytosol)

4. L-Glutamine amidohydrolase (rxn00189), EC 3.5.1.2, 3.5.1.38, 6.3.5.5
   H2O + L-Glutamine -> NH3 + L-Glutamate  (cytosol)

5. L-Aspartate:2-oxoglutarate aminotransferase (rxn00260), EC 2.6.1.1
   2-Oxoglutarate + L-Aspartate <-> L-Glutamate + Oxaloacetate  (cytosol)

6. 4-Aminobutanoate:2-oxoglutarate aminotransferase (rxn01204), EC 2.6.1.19
   2-Oxoglutarate + GABA <-> L-Glutamate + 4-Oxobutanoate  (cytosol)

7. L-Glutamine:D-fructose-6-phosphate aminotransferase (hexose (rxn00555), EC 2.6.1.16
   L-Glutamine + D-fructose-6-phosphate -> L-Glutamate + D-Glucosamine phosphate  (cytosol)

8. L-Glutamate:NADP+ oxidoreductase (deaminating) (rxn00184), EC 1.4.1.3, 1.4.1.4
   NADPH + NH3 + 2-Oxoglutarate + H+ -> H2O + NADP + L-Glutamate  (cytosol)

9. 2-Oxosuccinamate amidohydrolase (rxn00254), EC 3.5.1.3
   H2O + 2-Oxosuccinamate -> NH3 + Oxaloacetate  (cytosol)

10. L-Aspartate:ammonia ligase (AMP-forming) (rxn00340), EC 6.3.1.1
   ATP + NH3 + L-Aspartate -> PPi + AMP + L-Asparagine  (cytosol)

11. L-Asparagine amidohydrolase (rxn00342), EC 3.5.1.1, 3.5.1.38
   H2O + L-Asparagine -> NH3 + L-Aspartate  (cytosol)

12. L-Citrulline:L-aspartate ligase (AMP-forming) (rxn01434), EC 6.3.4.5
   ATP + L-Aspartate + Citrulline <-> PPi + AMP + L-Argininosuccinate  (cytosol)